Organism: Physcomitrium patens
Source: MapMan bin assignment (MapMan store resource 542)

Genes assigned to this bin (1):
- pp3c8_7200v3.1

MapMan bin: Protein translocation > chloroplast > thylakoid membrane SRP insertion system > SRP43-SRP54 transit complex > component cpSRP54
Identifier: 23.1.7.3.2
Parent bin: Protein translocation > chloroplast > thylakoid membrane SRP insertion system > SRP43-SRP54 transit complex
